Pathway: Biosynthesis of unsaturated fatty acids - Azotobacter vinelandii DJ
KEGG pathway avn01040
Organism: Azotobacter vinelandii DJ (Prokaryotes > Bacteria > other Gammaproteobacteria > Azotobacter)
Genes are placed on KEGG's reference pathway by orthology. The organism may not use every step.
Class: Metabolism > Lipid metabolism

Reactions:
- Palmitoyl-CoA => Hexadecanoic acid. Palmitoyl-CoA + H2O <=> CoA + Hexadecanoic acid (R01274, EC 3.1.2.2, 3.1.2.20, 3.1.2.-). Catalysed by acyl-CoA thioesterase I: Avin_23070; acyl-CoA thioesterase II: tesB (Avin_07750); acyl-CoA thioesterase: Avin_48610.
